# Brevibacillus phage Abouo

Carbohydrate-active enzymes of this genome, by CAZy family (locus or protein name [GenBank protein]).
Taxonomy ID: 1296661
Lineage: Viruses; Duplodnaviria; Heunggongvirae; Uroviricota; Caudoviricetes; Caudoviricetes incertae sedis; Abouovirus; Abouovirus abouo
Glycoside Hydrolases (GH) in 1 proteins; Carbohydrate-Binding Modules (CBM) in 1 proteins

GH73
  ABOUO_36 [AGR47476.1]
CBM50
  ABOUO_22 [AGR47462.1]